# Vesicle trafficking > retrograde trafficking > Coat protein I (COPI) coatomer machinery > coat protein complex > subunit alpha

Organism: Arabidopsis thaliana
Source: MapMan bin assignment (MapMan store resource 532)

Genes assigned to this bin (2):
- AT2G21390 (Coatomer, alpha subunit)
- AT1G62020 (Coatomer, alpha subunit)

Identifier: 22.2.1.1.1
Parent bin: Vesicle trafficking > retrograde trafficking > Coat protein I (COPI) coatomer machinery > coat protein complex
